FAD biosynthesis in Kyrpidia spormannii

Class: Cofactor biosynthesis. Proteins placed by automatic annotation (unreviewed entries).

Sub-pathway: FAD from FMN
Step 1 of 1: FAD synthase (EC 2.7.7.2); riboflavin kinase (EC 2.7.1.26). Genes: ribF (CVV65_08660, A0A2K8N6M7)
  FMN + ATP + H(+) = FAD + diphosphate [RHEA:17237]
  riboflavin + ATP = FMN + ADP + H(+) [RHEA:14357]
